Pathway: Tropane, piperidine and pyridine alkaloid biosynthesis - Silene latifolia (white campion)
KEGG pathway slaf00960
Organism: Silene latifolia (white campion) (Eukaryotes > Plants > Eudicots > Pink family)
Genes are placed on KEGG's reference pathway by orthology. The organism may not use every step.
Only part of this genome's gene assignments is listed here.
Class: Metabolism > Biosynthesis of other secondary metabolites

Reactions
* Cadaverine => 5-Aminopentanal. Cadaverine + H2O + Oxygen <=> 5-Aminopentanal + Ammonia + Hydrogen peroxide (R06740, EC 1.4.3.21). Catalysed by primary-amine oxidase: 141587334, 141642305, 141644303.
* L-Phenylalanine <=> Phenylpyruvate. L-Phenylalanine + 2-Oxoglutarate <=> Phenylpyruvate + L-Glutamate (R00694, EC 2.6.1.1, 2.6.1.5, 2.6.1.9). Catalysed by aspartate aminotransferase, chloroplastic: 141612241; tyrosine aminotransferase: 141599868; histidinol-phosphate aminotransferase: 141586261; aspartate aminotransferase, cytoplasmic: 141653581; aspartate aminotransferase, mitochondrial: 141616788.
* N-Methylputrescine => 1-Methylpyrrolinium. N-Methylputrescine + Oxygen + H+ <=> 1-Methylpyrrolinium + Hydrogen peroxide + Ammonia (R04027, EC 1.4.3.21). Catalysed by primary-amine oxidase: 141587334, 141642305, 141644303.
